Target: Bcap31
Organism: Mus musculus (translated from human by orthology)
Identifier: Q61335
Protein name: B-cell receptor-associated protein 31

Regulation collected from pathway and interaction resources:
- Casp8 (Caspase-8) acts on Bcap31 [HINT, HPRD, HPRD-phos, SPIKE; PMID 15254227, 21183955, 9334338, 12668660, 17145710]
- Cleavage at Asp164 by Casp8 [HPRD; PMID 12668660]
- Binding partners, no direction known: App [HINT, HPRD, Lit-BM-17; PMID 12529377]; Bcap29 [HINT, HPRD, IntAct, Lit-BM-17; PMID 19342655, 33961781, 35271311, 12886015, 30021884]; Bcap31 [HINT, HPRD, Lit-BM-17; PMID 19342655, 23967155, 11851433, 12886015, 10958671]; Canx [BioGRID, HPRD; PMID 11851433]; Fis1 [HINT, IntAct; PMID 21183955]; H2-D1 [BioGRID, HPRD, Lit-BM-17; PMID 17056546, 11163199, 19342655]; H2-D1 [BioGRID, HPRD, Lit-BM-17; PMID 17056546, 11163199, 19342655]; H2-D1 [BioGRID, HPRD, Lit-BM-17; PMID 17056546, 11163199, 19342655]; H2-D1 [BioGRID, HPRD, Lit-BM-17; PMID 17056546, 11163199, 19342655]; H2-D1 [BioGRID, HPRD, Lit-BM-17; PMID 17056546, 11163199, 19342655]; H2-Q10 [BioGRID, HPRD, Lit-BM-17; PMID 17056546, 11163199, 19342655]; H2-Q7 [BioGRID, HPRD, Lit-BM-17; PMID 17056546, 11163199, 19342655]; H2-T5 [BioGRID, HPRD, Lit-BM-17; PMID 17056546, 11163199, 19342655]; Hacd2 [HPRD, Lit-BM-17, SPIKE; PMID 15024066, 17145710]; Sec61b [IntAct, Lit-BM-17; PMID 18555783]; Tram1 [IntAct, Lit-BM-17; PMID 18555783]